Menaquinone biosynthesis in Hydrogenispora ethanolica

Class: Quinol/quinone metabolism. Proteins placed by automatic annotation (unreviewed entries).

Sub-pathway: menaquinol from 1,4-dihydroxy-2-naphthoate
Step 2 of 2: demethylmenaquinone methyltransferase (EC 2.1.1.163). Genes: menG (EDC14_1011112, A0A4R1RV63)
  a 2-demethylmenaquinol + S-adenosyl-L-methionine = a menaquinol + S-adenosyl-L-homocysteine + H(+) [RHEA:42640]

Not placed at a step:
Other members. Genes: EDC14_10575 (A0A4R1QN20), EDC14_102133 (A0A4R1RBY6)
